Type IVB secretion/DNA transfer system in Urechidicola croceus LPB0138

Genome GCF_001761325.1 (Bacteroidota); 1 of 7 orthologous groups present.

- DotG, Type IVB secretion/DNA transfer system protein DotG/IcmE, contains pentapeptide repeats (COG1357): LPB138_RS04370 (WP_070236103.1, 189 aa)
Not found in this genome: DotC (COG6034), DotD (COG6035), DotE (COG6036), DotF (COG6037), DotH (COG6038), DotN (COG6039)
